A KEGG organism pathway
Organism: Methanothermococcus jasoni (Prokaryotes > Archaea > Methanobacteriota > Methanothermococcus)
The steps and any description are KEGG's general ones. This genome's genes are matched to them by orthology.
Only part of this genome's gene assignments is listed here.

Genes
  Mjas_02365: translation initiation factor 2 subunit 1 [K03237]

The pathway described above: Integrated stress response (ISR) signaling pathway - Methanothermococcus jasoni
KEGG pathway meax04156
Class: Cellular Processes > Cell growth and death
